Organism: Hymenobacter swuensis DY53, genome GCF_000576555.1 (Bacteroidota); 9 of 10 orthologous groups of one pathway present.

- PyrB, Asparta (COG0540; Hte carbamoyltransferase, catalytic subunit): HSW_RS11705 (WP_081768381.1, 326 aa)
- AllB, Dihydroorotase (COG0044; EC 3.5.2.3): HSW_RS06675 (WP_044001313.1, 458 aa), HSW_RS11710 (WP_044002079.1, 425 aa), HSW_RS14235 (WP_044002475.1, 444 aa)
  (S)-dihydroorotate + H2O = N-carbamoyl-L-aspartate + H(+)
- PyrD, Dihydroorotate dehydrogenase (COG0167; EC 1.3.5.2): HSW_RS03540 (WP_044004067.1, 343 aa), HSW_RS06660 (WP_081768572.1, 462 aa), HSW_RS19905 (WP_044003462.1, 281 aa)
  (S)-dihydroorotate + a quinone = orotate + a quinol
- PyrE, Orotate phosphoribosyltransferase (COG0461; EC 2.4.2.10): HSW_RS19895 (WP_081768515.1, 204 aa)
  orotidine 5'-phosphate + diphosphate = orotate + 5-phospho-alpha-D-ribose 1-diphosphate
- PyrF, Orotidine-5'-phosphate decarboxylase (COG0284; EC 4.1.1.23): HSW_RS19900 (WP_044003460.1, 253 aa)
  orotidine 5'-phosphate + H(+) = UMP + CO2
- Adk, Adenylate kinase (COG0563; EC 2.7.4.3): HSW_RS05490 (WP_044001141.1, 207 aa)
  AMP + ATP = 2 ADP
- PyrH, Uridylate kinase (COG0528; EC 2.7.4.22): HSW_RS18915 (WP_044003272.1, 261 aa)
  UMP + ATP = UDP + ADP
- Ndk, Nucleoside diphosphate kinase (COG0105; EC 2.7.4.6): HSW_RS03950 (WP_044000909.1, 139 aa)
  (1) a ribonucleoside 5'-diphosphate + ATP = a ribonucleoside 5'-triphosphate + ADP. (2) a 2'-deoxyribonucleoside 5'-diphosphate + ATP = a 2'-deoxyribonucleoside 5'-triphosphate + ADP
- PyrG, CTP synthase (UTP-ammonia lyase) (COG0504; EC 6.3.4.2): HSW_RS06555 (WP_052346194.1, 547 aa)
  UTP + L-glutamine + ATP + H2O = CTP + L-glutamate + ADP + phosphate + 2 H(+)
Not found in this genome: PyrC (COG0418)

Pathway or system: Pyrimidine biosynthesis.
